Organism: Halomarina sp. BCD28, genome GCF_024227715.1 (Euryarchaeota); 17 of 20 orthologous groups of one pathway present.

- PurF, Glutamine phosphoribosylpyrophosphate amidotransferase (COG0034; EC 2.4.2.14): NKG96_RS10840 (WP_254534949.1, 487 aa)
  5-phospho-beta-D-ribosylamine + L-glutamate + diphosphate = 5-phospho-alpha-D-ribose 1-diphosphate + L-glutamine + H2O
- PurD, Phosphoribosylamine-glycine ligase (COG0151; EC 6.3.4.13): NKG96_RS09295 (WP_254534661.1, 431 aa), NKG96_RS14245 (WP_254535668.1, 435 aa)
  5-phospho-beta-D-ribosylamine + glycine + ATP = N(1)-(5-phospho-beta-D-ribosyl)glycinamide + ADP + phosphate + H(+)
- PurU, Formyltetrahydrofolate hydrolase (COG0788; EC 3.5.1.10): NKG96_RS15450 (WP_254536065.1, 319 aa)
  (6R)-10-formyltetrahydrofolate + H2O = (6S)-5,6,7,8-tetrahydrofolate + formate + H(+)
- PurL1, Phosphoribosylformylglycinamidine (FGAM) synthase, synthetase domain (COG0046; EC 6.3.5.3): NKG96_RS07320 (WP_254537864.1, 718 aa)
  N(2)-formyl-N(1)-(5-phospho-beta-D-ribosyl)glycinamide + L-glutamine + ATP + H2O = 2-formamido-N(1)-(5-O-phospho-beta-D-ribosyl)acetamidine + L-glutamate + ADP + phosphate + H(+)
- PurL2, Phosphoribosylformylglycinamidine (FGAM) synthase, glutamine amidotransferase domain (COG0047; EC 6.3.5.3): NKG96_RS15440 (WP_254536063.1, 224 aa)
  N(2)-formyl-N(1)-(5-phospho-beta-D-ribosyl)glycinamide + L-glutamine + ATP + H2O = 2-formamido-N(1)-(5-O-phospho-beta-D-ribosyl)acetamidine + L-glutamate + ADP + phosphate + H(+)
- PurS, Phosphoribosylformylglycinamidine (FGAM) synthase, PurS subunit (COG1828; EC 6.3.5.3): NKG96_RS15445 (WP_254536064.1, 83 aa)
  N(2)-formyl-N(1)-(5-phospho-beta-D-ribosyl)glycinamide + L-glutamine + ATP + H2O = 2-formamido-N(1)-(5-O-phospho-beta-D-ribosyl)acetamidine + L-glutamate + ADP + phosphate + H(+)
- PurM, Phosphoribosylaminoimidazole (AIR) synthetase (COG0150; EC 6.3.3.1): NKG96_RS09360 (WP_254534677.1, 338 aa)
  2-formamido-N(1)-(5-O-phospho-beta-D-ribosyl)acetamidine + ATP = 5-amino-1-(5-phospho-beta-D-ribosyl)imidazole + ADP + phosphate + H(+)
- PurK, Phosphoribosylaminoimidazole carboxylase (NCAIR synthetase) (COG0026; EC 6.3.4.18): NKG96_RS06745 (WP_254537751.1, 384 aa)
  5-amino-1-(5-phospho-beta-D-ribosyl)imidazole + hydrogencarbonate + ATP = 5-carboxyamino-1-(5-phospho-D-ribosyl)imidazole + ADP + phosphate + 2 H(+)
- PurE, Phosphoribosylcarboxyaminoimidazole (NCAIR) mutase (COG0041; EC 5.4.99.18): NKG96_RS06740 (WP_254537750.1, 209 aa)
  5-carboxyamino-1-(5-phospho-D-ribosyl)imidazole + H(+) = 5-amino-1-(5-phospho-D-ribosyl)imidazole-4-carboxylate
- PurC, Phosphoribosylaminoimidazole-succinocarboxamide (SAICAR) synthase (COG0152; EC 6.3.2.6): NKG96_RS15460 (WP_254536067.1, 341 aa)
  5-amino-1-(5-phospho-D-ribosyl)imidazole-4-carboxylate + L-aspartate + ATP = (2S)-2-[5-amino-1-(5-phospho-beta-D-ribosyl)imidazole-4-carboxamido]succinate + ADP + phosphate + 2 H(+)
- PurB, Adenylosuccinate lyase (COG0015; EC 4.3.2.2): NKG96_RS05165 (WP_254537402.1, 453 aa)
  (1) N(6)-(1,2-dicarboxyethyl)-AMP = fumarate + AMP. (2) (2S)-2-[5-amino-1-(5-phospho-beta-D-ribosyl)imidazole-4-carboxamido]succinate = 5-amino-1-(5-phospho-beta-D-ribosyl)imidazole-4-carboxamide + fumarate
- PurH, Phosphoribosylaminoimidazolecarboxamide formyltransferase (AICAR transformylase) (COG0138; EC 2.1.2.3): NKG96_RS05170 (WP_254537403.1, 525 aa)
  (6R)-10-formyltetrahydrofolate + 5-amino-1-(5-phospho-beta-D-ribosyl)imidazole-4-carboxamide = 5-formamido-1-(5-phospho-D-ribosyl)imidazole-4-carboxamide + (6S)-5,6,7,8-tetrahydrofolate
- PurO, Archaeal IMP cyclohydrolase (COG3363; EC 3.5.4.10): NKG96_RS01505 (WP_254536700.1, 194 aa)
  IMP + H2O = 5-formamido-1-(5-phospho-D-ribosyl)imidazole-4-carboxamide
- PurA, Adenylosuccinate synthase (COG0104; EC 6.3.4.4): NKG96_RS07530 (WP_254537915.1, 456 aa)
  IMP + L-aspartate + GTP = N(6)-(1,2-dicarboxyethyl)-AMP + GDP + phosphate + 2 H(+)
- GuaB, IMP dehydrogenase/GMP reductase (COG0516; EC 1.1.1.205): NKG96_RS08585 (WP_254534510.1, 494 aa), NKG96_RS12565 (WP_254535295.1, 343 aa)
  IMP + NAD(+) + H2O = XMP + NADH + H(+)
- GuaA1, GMP synthase, glutamine amidotransferase domain (COG0518; EC 6.3.5.2): NKG96_RS04060 (WP_254537182.1, 182 aa), NKG96_RS17050 (WP_254536367.1, 243 aa)
  XMP + L-glutamine + ATP + H2O = GMP + L-glutamate + AMP + diphosphate + 2 H(+)
- GuaA2, GMP synthase, PP-ATPase domain/subunit (COG0519; EC 6.3.5.2): NKG96_RS13085 (WP_254535418.1, 305 aa)
  XMP + L-glutamine + ATP + H2O = GMP + L-glutamate + AMP + diphosphate + 2 H(+)
Not found in this genome: PurN (COG0299), PurT (COG0027), PurP (COG1759)

Pathway or system: Purine biosynthesis.
